FAD biosynthesis in Kutzneria buriramensis

Class: Cofactor biosynthesis. Proteins placed by automatic annotation (unreviewed entries).

Sub-pathway: FAD from FMN
Step 1 of 1: FAD synthase (EC 2.7.7.2); riboflavin kinase (EC 2.7.1.26). Genes: BCF44_103638 (A0A3E0I0W8)
  FMN + ATP + H(+) = FAD + diphosphate [RHEA:17237]
  riboflavin + ATP = FMN + ADP + H(+) [RHEA:14357]
